Organism: Deinococcus cellulosilyticus NBRC 106333 = KACC 11606. Proteins placed by automatic annotation (unreviewed entries).

Member: glutathione gamma-glutamate hydrolase (EC 3.4.19.13); gamma-glutamyltransferase (EC 2.3.2.2). Genes: DC3_44260 (A0A511N8S1)
  an S-substituted glutathione + H2O = an S-substituted L-cysteinylglycine + L-glutamate [RHEA:59468]
  an N-terminal (5-L-glutamyl)-[peptide] + an alpha-amino acid = 5-L-glutamyl amino acid + an N-terminal L-alpha-aminoacyl-[peptide] [RHEA:23904]
  glutathione + H2O = L-cysteinylglycine + L-glutamate [RHEA:28807]

Pathway: glutathione metabolism (sulfur metabolism) in Deinococcus cellulosilyticus NBRC 106333 = KACC 11606.
